Lrrk2
Organism: Mus musculus (translated from human by orthology)
Identifier: Q5S006
Protein name: Leucine-rich repeat serine/threonine-protein kinase 2

Regulation collected from pathway and interaction resources:
Lrrk2 (Leucine-rich repeat serine/threonine-protein kinase 2) activates (majority of sources) or inhibits Lrrk2 [BioGRID, DIP, HINT, IntAct, Kinexus, Lit-BM-17, PhosphoSite, SIGNOR, iPTMnet; PMID 17095157, 17447891, 19559761, 19733152, 20515039, 20595391, 21858031, 30858560, 18230735, 16269541, 16321986, 17260967, 17584768, 18397888, 18701920, 19302196, 19545277, 19712061, 19826009, 20041156, 20067578, 20090955, 21073465, 21159966, 21806997, 22004453, 22363216, 22423108, 22612223, 22952686, 23220480, 23241358, 24275654, 24510904, 24591621, 24904275, 26375402, 26824392, 27013965, 30635421, 32783917, 32814344, 34107286, 38127736, 38263358, 27357661, 19824698, 20108944, 20642453, 20659021, 21060682, 21378983, 22335897, 22952710, 23241745, 23453068, 23937259, 24351927, 24836358, 25009464, 25228699, 25816252, 27503089, 27832104, 28860483, 29212815, 32007961, 32317922, 33836114, 34125248, 34144124, 34315807, 34515301]
Stub1 (E3 ubiquitin-protein ligase CHIP) inhibits Lrrk2 [HINT, IntAct, Lit-BM-17, SIGNOR; PMID 19196961, 24510904, 28320779, 29513927, 19536328]
Pak6 (Serine/threonine-protein kinase PAK 6) acts on Lrrk2 [HINT, IntAct, Lit-BM-17, REACH; PMID 24510904, 26375402, 24947832, 29311810]
Rab29 acts on Lrrk2 [HINT, IntAct, Lit-BM-17, REACH; PMID 24510904, 31552791, 38127736, 29212815]
Arfgap1 (ADP-ribosylation factor GTPase-activating protein 1) activates Lrrk2 [HINT, SIGNOR; PMID 22363216, 22423108, 29513927]
Dvl1 (Segment polarity protein dishevelled homolog DVL-1) activates Lrrk2 [Lit-BM-17, SPIKE, SignaLink3; PMID 19625296, 20006983, 23331499]
Dvl2 (Segment polarity protein dishevelled homolog DVL-2) activates Lrrk2 [IntAct, Lit-BM-17, SignaLink3; PMID 19625296, 20006983, 23331499]
Dvl3 (Segment polarity protein dishevelled homolog DVL-3) activates Lrrk2 [Lit-BM-17, SignaLink3; PMID 19625296, 20006983, 23331499]
Ikbke (Inhibitor of nuclear factor kappa-B kinase subunit epsilon) acts on Lrrk2 [REACH, Sparser, iPTMnet; PMID 22723946, 32210756]
Prkaca (cAMP-dependent protein kinase catalytic subunit alpha) inhibits Lrrk2 [HINT, PhosphoSite, SIGNOR, iPTMnet; PMID 24351927, 24464040]
Tbk1 (Serine/threonine-protein kinase TBK1) acts on Lrrk2 [REACH, Sparser, iPTMnet; PMID 22723946, 32210756]
Cdk5 (Cyclin-dependent kinase 5) acts on Lrrk2 [PhosphoSite, REACH, Sparser, iPTMnet; PMID 26930193]
Chuk acts on Lrrk2 [REACH, Sparser, iPTMnet; PMID 22723946]
Ikbkb acts on Lrrk2 [REACH, Sparser, iPTMnet; PMID 22723946]
Mid2 inhibits Lrrk2 [SIGNOR; PMID 35266954]
Nr3c1 (Glucocorticoid receptor) induces transcription of Lrrk2 [ExTRI, NTNU.Curated; PMID 24064060]
Phosphorylation at Ser3 by Lrrk2 [PhosphoSite]
Phosphorylation at Thr426 by Lrrk2 [PhosphoSite]
Phosphorylation at Thr776 by Lrrk2 [PhosphoSite]
Phosphorylation at Thr833 by Lrrk2 [PhosphoSite]
Phosphorylation at Ser910 by Lrrk2 [PhosphoSite, REACH, RLIMS-P, Sparser; PMID 20659021, 23963789, 26517051, 27474410, 34004238]; Prkaca [PhosphoSite]
Phosphorylation at Ser935 by Lrrk2 [PhosphoSite, REACH, RLIMS-P, Sparser; PMID 23963789, 24836358, 24917786, 27314038, 27474410, 27658356, 27799832, 34004238]; Prkaca [PhosphoSite]
Phosphorylation at Ser955 by Lrrk2 [PhosphoSite, Sparser; PMID 34004238]
Phosphorylation at Ser973 by Lrrk2 [PhosphoSite, Sparser; PMID 34004238]
Phosphorylation at Ser1124 by Lrrk2 [PhosphoSite]
Phosphorylation at Ser1253 by Lrrk2 [PhosphoSite]
Phosphorylation at Ser1283 by Lrrk2 [PhosphoSite]
Phosphorylation at Ser1292 by Lrrk2 [PhosphoSite, RLIMS-P; PMID 23241745, 24025585, 25009464, 25426138, 26251043, 26517051, 27297049, 27474410, 27799832, 27812199, 27832104, 28292328, 29166931, 29177506]
Phosphorylation at Tyr1332 by Lrrk2 [PhosphoSite]
Phosphorylation at Thr1343 by Lrrk2 [PhosphoSite, RLIMS-P; PMID 21603132, 24275654]
Phosphorylation at Ser1345 by Lrrk2 [PhosphoSite]
Phosphorylation at Thr1348 by Lrrk2 [PhosphoSite, RLIMS-P; PMID 21858031, 23924436]
Phosphorylation at Thr1368 by Lrrk2 [PhosphoSite]
Phosphorylation at Tyr1402 by Lrrk2 [PhosphoSite]
Phosphorylation at Ser1403 by Lrrk2 [PhosphoSite, SIGNOR; PMID 19824698]
Phosphorylation at Thr1404 by Lrrk2 [PhosphoSite, SIGNOR; PMID 19824698]
Phosphorylation at Thr1410 by Lrrk2 [PhosphoSite, RLIMS-P, SIGNOR; PMID 19824698, 21060682, 24942733, 25899482, 27832104]
Phosphorylation at Ser1443 by Lrrk2 [PhosphoSite]; Prkaca [PhosphoSite]
Phosphorylation at Ser1444 by Prkaca [PhosphoSite, SIGNOR; PMID 24351927]; Lrrk2 [PhosphoSite]
Phosphorylation at Ser1445 by Lrrk2 [PhosphoSite]
Phosphorylation at Thr1452 by Lrrk2 [PhosphoSite]
Phosphorylation at Ser1457 by Lrrk2 [PhosphoSite]
Phosphorylation at Ser1467 by Lrrk2 [PhosphoSite]
Phosphorylation at Thr1470 by Lrrk2 [PhosphoSite]
Phosphorylation at Tyr1485 by Lrrk2 [PhosphoSite]
Phosphorylation at Thr1491 by Lrrk2 [PhosphoSite, RLIMS-P, SIGNOR; PMID 19824698, 24836358, 25009464, 26375402]
Phosphorylation at Thr1503 by Lrrk2 [PhosphoSite, RLIMS-P; PMID 21806997]
Phosphorylation at Ser1508 by Lrrk2 [PhosphoSite]
Phosphorylation at Ser1536 by Lrrk2 [PhosphoSite]
Phosphorylation at Thr1612 by Lrrk2 [PhosphoSite]
Phosphorylation at Ser1627 by Cdk5 [PhosphoSite, REACH, Sparser; PMID 26930193]
Phosphorylation at Thr1849 by Lrrk2 [PhosphoSite]
Phosphorylation at Ser1853 by Lrrk2 [PhosphoSite]
Phosphorylation at Thr1912 by Lrrk2 [PhosphoSite]
Phosphorylation at Ser1913 by Lrrk2 [PhosphoSite]
Phosphorylation at Thr1967 by Lrrk2 [PhosphoSite, RLIMS-P, SIGNOR; PMID 19824698]
Phosphorylation at Thr1969 by Lrrk2 [PhosphoSite, RLIMS-P, SIGNOR; PMID 19824698]
Phosphorylation at Thr2031 by Lrrk2 [PhosphoSite, RLIMS-P, SIGNOR; PMID 20595391, 20642453]
Phosphorylation at Ser2032 by Lrrk2 [KEA, PhosphoSite, SIGNOR; PMID 18397888, 20595391]
Phosphorylation at Thr2035 by Lrrk2 [KEA, PhosphoSite, RLIMS-P, SIGNOR; PMID 18397888, 20595391, 21603132]
Phosphorylation at Ser2257 by Lrrk2 [PhosphoSite]
Phosphorylation at Thr2524 by Lrrk2 [PhosphoSite]
Binding partners, no direction known: Bag2 [HINT, IntAct; PMID 24510904, 29513927]; Bag5 [HINT, IntAct, Lit-BM-17; PMID 19001729, 24510904, 24947832]; Cblb [HINT, IntAct; PMID 29513927, 32814053]; Cdc37 [HINT, IntAct; PMID 18367605, 20642453, 22612223, 23075850, 16321986]; Cdc42 [HINT, IntAct; PMID 21048939, 21454543]; Chgb [HINT, IntAct, Lit-BM-17; PMID 24510904, 29513927, 24947832]; Cuedc1 [HINT, IntAct; PMID 24510904, 29513927]; Echs1 [IntAct, Lit-BM-17; PMID 24510904, 24947832]; Gak [HINT, IntAct, Lit-BM-17; PMID 24510904, 29513927, 24947832]; Hspa8 [HINT, IntAct; PMID 17400507, 23455607, 24510904, 29519959]; Lrp6 [HINT, IntAct, Lit-BM-17; PMID 22899650, 27013965]; Map1b [IntAct, Lit-BM-17; PMID 24754922, 21159966]; Matk [IntAct, Lit-BM-17; PMID 24510904, 24947832]; Mbp [BioGRID, HINT; PMID 17706965, 16269541, 17260967, 17584768, 19826009, 21806997]; Ndufaf7 [HINT, IntAct; PMID 24510904, 29513927]; Nek1 [IntAct, Lit-BM-17; PMID 24510904, 24947832]; Nup133 [IntAct, Lit-BM-17; PMID 24947832, 24725412]; Ppp1ca [IntAct, Lit-BM-17; PMID 23937259]; Rab32 [HINT, IntAct, Lit-BM-17; PMID 25360523, 31552791]; Rps20 [IntAct, Lit-BM-17; PMID 24947832, 24725412]; Sfn [HINT, IntAct; PMID 24510904, 28202711]; Synj1 [BioGRID, HINT; PMID 27794539, 29054882]; Tubb4a [IntAct, Lit-BM-17; PMID 24275654]; Tubb5 [IntAct, Lit-BM-17; PMID 24275654, 18214993, 19545277, 24947832]; Ywhab [HINT, IntAct, Lit-BM-17; PMID 20642453, 24510904, 24947832]; Ywhae [HINT, IntAct; PMID 20642453, 23075850]; Ywhag [HINT, IntAct; PMID 20642453, 23075850, 28202711]; Ywhah [HINT, IntAct; PMID 20642453, 23075850, 29541021]; Ywhaq [HINT, IntAct, Lit-BM-17; PMID 20642453, 23075850, 24351927, 22612223, 24947832]; Ywhaz [HINT, IntAct, Lit-BM-17; PMID 20642453, 23075850, 24351927, 24510904, 24947832]